A KEGG organism pathway
Organism: Pseudomonas ogarae SWRI108 (Prokaryotes > Bacteria > other Gammaproteobacteria > Pseudomonas)
Derived from the reference map by orthology, which does not show that the pathway is active here.

Reaction sequence 1:
(1) Uracil <=> 5,6-Dihydrouracil. 5,6-Dihydrouracil + NAD+ <=> Uracil + NADH + H+ (R00977, EC 1.3.1.1). Catalysed by dihydropyrimidine dehydrogenase (NAD+) subunit PreT: HU749_018085; dihydropyrimidine dehydrogenase (NAD+) subunit PreA: preA (HU749_018090).
(2) 5,6-Dihydrouracil <=> 3-Ureidopropionate. 5,6-Dihydrouracil + H2O <=> 3-Ureidopropionate (R02269, EC 3.5.2.2). Catalysed by dihydropyrimidinase: hydA (HU749_018080).
(3) 3-Ureidopropionate => beta-Alanine. 3-Ureidopropionate + H2O <=> beta-Alanine + CO2 + Ammonia (R00905, EC 3.5.1.6). Catalysed by beta-ureidopropionase / N-carbamoyl-L-amino-acid hydrolase: HU749_018070.
(4) New starting compound: Thymine <=> (R)-5,6-Dihydrothymine. (R)-5,6-Dihydrothymine + NAD+ <=> Thymine + NADH + H+ (R11026, EC 1.3.1.1). Catalysed by dihydropyrimidine dehydrogenase (NAD+) subunit PreT: HU749_018085; dihydropyrimidine dehydrogenase (NAD+) subunit PreA: preA.
(5) (R)-5,6-Dihydrothymine <=> (R)-3-Ureidoisobutyrate. (R)-5,6-Dihydrothymine + H2O <=> (R)-3-Ureidoisobutyrate (R03055, EC 3.5.2.2). Catalysed by dihydropyrimidinase: hydA.
(6) (R)-3-Ureidoisobutyrate => (R)-3-Amino-2-methylpropanoate. (R)-3-Ureidoisobutyrate + H2O <=> (R)-3-Amino-2-methylpropanoate + CO2 + Ammonia (R04666, EC 3.5.1.6). Catalysed by beta-ureidopropionase / N-carbamoyl-L-amino-acid hydrolase: HU749_018070.

Reaction sequence 2:
(1) UDP => dUDP. dUDP + Thioredoxin disulfide + H2O <=> Thioredoxin + UDP (R02018, EC 1.17.4.1). Catalysed by ribonucleoside-diphosphate reductase alpha chain: HU749_022645; ribonucleoside-diphosphate reductase beta chain: HU749_022865.
(2) dUDP <=> dUTP. ATP + dUDP <=> ADP + dUTP (R02331, EC 2.7.4.6). Catalysed by nucleoside-diphosphate kinase: ndk (HU749_006000).
(3) dUTP => dUMP. dUTP + H2O <=> dUMP + Diphosphate (R02100, EC 3.6.1.23). Catalysed by dUTP diphosphatase: dut (HU749_000115).
(4) dUMP => dTMP. dUMP + 5,10-Methylenetetrahydrofolate <=> Dihydrofolate + dTMP (R02101, EC 2.1.1.45). Catalysed by thymidylate synthase: HU749_002150.
(5) dTMP => dTDP. ATP + dTMP <=> ADP + dTDP (R02094, EC 2.7.4.9). Catalysed by dTMP kinase: tmk (HU749_021320).
(6) dTDP <=> dTTP. ATP + dTDP <=> ADP + dTTP (R02093, EC 2.7.4.6). Catalysed by nucleoside-diphosphate kinase: ndk.

Reaction sequence 3:
(1) UMP <=> UDP. ATP + UMP <=> ADP + UDP (R00158, EC 2.7.4.22). Catalysed by uridylate kinase: pyrH (HU749_006570).
(2) UDP <=> UTP. ATP + UDP <=> ADP + UTP (R00156, EC 2.7.4.6). Catalysed by nucleoside-diphosphate kinase: ndk.
(3) UTP => CTP. ATP + UTP + Ammonia <=> ADP + Orthophosphate + CTP (R00571, EC 6.3.4.2). Catalysed by CTP synthase: HU749_006650. Alternatively: ATP + UTP + L-Glutamine + H2O <=> ADP + Orthophosphate + CTP + L-Glutamate (R00573, EC 6.3.4.2). Catalysed by CTP synthase: HU749_006650.
(4) CTP <=> CDP. ATP + CDP <=> ADP + CTP (R00570, EC 2.7.4.6). Catalysed by nucleoside-diphosphate kinase: ndk.

Reaction sequence 4:
(1) ADP => dADP. dADP + Thioredoxin disulfide + H2O <=> Thioredoxin + ADP (R02017, EC 1.17.4.1). Catalysed by ribonucleoside-diphosphate reductase alpha chain: HU749_022645; ribonucleoside-diphosphate reductase beta chain: HU749_022865.
(2) dADP => dATP. ATP + dADP <=> ADP + dATP (R01137, EC 2.7.4.6). Catalysed by nucleoside-diphosphate kinase: ndk.
(3) New starting compound: GDP => dGDP. dGDP + Thioredoxin disulfide + H2O <=> GDP + Thioredoxin (R02019, EC 1.17.4.1). Catalysed by ribonucleoside-diphosphate reductase alpha chain: HU749_022645; ribonucleoside-diphosphate reductase beta chain: HU749_022865.
(4) dGDP => dGTP. ATP + dGDP <=> ADP + dGTP (R01857, EC 2.7.4.6). Catalysed by nucleoside-diphosphate kinase: ndk.
(5) New starting compound: CDP => dCDP. dCDP + Thioredoxin disulfide + H2O <=> Thioredoxin + CDP (R02024, EC 1.17.4.1). Catalysed by ribonucleoside-diphosphate reductase alpha chain: HU749_022645; ribonucleoside-diphosphate reductase beta chain: HU749_022865.
(6) dCDP <=> dCTP. ATP + dCDP <=> ADP + dCTP (R02326, EC 2.7.4.6). Catalysed by nucleoside-diphosphate kinase: ndk.
(7) New starting compound: UDP => dUDP. Reaction R02018 (HU749_022645, HU749_022865), as in step 1 of reaction sequence 2.
(8) dUDP <=> dUTP. Reaction R02331 (ndk), as in step 2 of reaction sequence 2.

Reaction sequence 5:
(1) L-Glutamine => Carbamoyl phosphate. 2 ATP + L-Glutamine + HCO3- + H2O <=> 2 ADP + Orthophosphate + L-Glutamate + Carbamoyl phosphate (R00575, EC 6.3.5.5). Catalysed by carbamoyl-phosphate synthase large subunit: carB (HU749_005110); carbamoyl-phosphate synthase small subunit: carA (HU749_005105).
(2) Carbamoyl phosphate => N-Carbamoyl-L-aspartate. Carbamoyl phosphate + L-Aspartate <=> Orthophosphate + N-Carbamoyl-L-aspartate (R01397, EC 2.1.3.2). Catalysed by aspartate carbamoyltransferase catalytic subunit: HU749_028100.
(3) N-Carbamoyl-L-aspartate <=> (S)-Dihydroorotate. (S)-Dihydroorotate + H2O <=> N-Carbamoyl-L-aspartate (R01993, EC 3.5.2.3). Catalysed by dihydroorotase: pyrC (HU749_023190), HU749_028105.
(4) (S)-Dihydroorotate <=> Orotate. (S)-Dihydroorotate + Quinone <=> Orotate + Hydroquinone (R01868, EC 1.3.5.2). Catalysed by dihydroorotate dehydrogenase: HU749_010235.
(5) Orotate + 5-Phospho-alpha-D-ribose 1-diphosphate <=> Orotidine 5'-phosphate. Orotidine 5'-phosphate + Diphosphate <=> Orotate + 5-Phospho-alpha-D-ribose 1-diphosphate (R01870, EC 2.4.2.10). Catalysed by orotate phosphoribosyltransferase: pyrE (HU749_000130).
(6) Orotidine 5'-phosphate => UMP. Orotidine 5'-phosphate <=> UMP + CO2 (R00965, EC 4.1.1.23). Catalysed by orotidine-5'-phosphate decarboxylase: pyrF (HU749_021655).

Further reactions:
Uracil => UMP. UMP + Diphosphate <=> Uracil + 5-Phospho-alpha-D-ribose 1-diphosphate (R00966, EC 2.4.2.9). Catalysed by uracil phosphoribosyltransferase: upp (HU749_024965); pyrimidine operon attenuation protein / uracil phosphoribosyltransferase: pyrR (HU749_028095).
UMP => Uridine. UMP + H2O <=> Uridine + Orthophosphate (R00963, EC 3.1.3.5). Catalysed by 5'-nucleotidase: HU749_009650; 5'/3'-nucleotidase: surE (HU749_006700).
UMP => Uracil. UMP + H2O <=> Uracil + D-Ribose 5-phosphate (R12955, EC 3.2.2.10). Catalysed by pyrimidine/purine-5'-nucleotide nucleosidase: ppnN (HU749_018400).
Uridine <=> Uracil. Uridine + Orthophosphate <=> Uracil + alpha-D-Ribose 1-phosphate (R01876, EC 2.4.2.2). Catalysed by purine/pyrimidine-nucleoside phosphorylase: HU749_009900.
dUMP => dUDP. ATP + dUMP <=> ADP + dUDP (R02098, EC 2.7.4.9). Catalysed by dTMP kinase: tmk.
dUMP => Deoxyuridine. dUMP + H2O <=> Deoxyuridine + Orthophosphate (R02102, EC 3.1.3.5). Catalysed by 5'-nucleotidase: HU749_009650; 5'/3'-nucleotidase: surE.
dTMP => Thymidine. dTMP + H2O <=> Thymidine + Orthophosphate (R01569, EC 3.1.3.5). Catalysed by 5'-nucleotidase: HU749_009650; 5'/3'-nucleotidase: surE.
dTMP => Thymine. dTMP + H2O <=> Thymine + 2-Deoxy-D-ribose 1-phosphate (R12956, EC 3.2.2.10). Catalysed by pyrimidine/purine-5'-nucleotide nucleosidase: ppnN.
Thymidine <=> Thymine + 2-Deoxy-D-ribose 1-phosphate. Thymidine + Orthophosphate <=> Thymine + 2-Deoxy-D-ribose 1-phosphate (R01570, EC 2.4.2.2). Catalysed by purine/pyrimidine-nucleoside phosphorylase: HU749_009900.
dTTP => dTMP. dTTP + H2O <=> dTMP + Diphosphate (R11323, EC 3.6.1.9, 3.6.1.-). Catalysed by nucleoside triphosphate diphosphatase: mazG (HU749_022510); nucleoside triphosphate pyrophosphatase: HU749_005465.
UTP => UMP. UTP + H2O <=> UMP + Diphosphate (R00662, EC 3.6.1.9, 3.6.1.-). Catalysed by nucleoside triphosphate diphosphatase: mazG; nucleoside triphosphate pyrophosphatase: HU749_005465; UTP pyrophosphatase: HU749_027795.
UTP => dUTP. UTP + Formate <=> dUTP + CO2 + H2O (R11635, EC 1.1.98.6). Catalysed by ribonucleoside-triphosphate reductase (formate): HU749_016935.
CTP => CMP. CTP + H2O <=> CMP + Diphosphate (R00515, EC 3.6.1.9, 3.6.1.-). Catalysed by nucleoside triphosphate diphosphatase: mazG; nucleoside triphosphate pyrophosphatase: HU749_005465.
CMP => Cytosine. CMP + H2O <=> Cytosine + D-Ribose 5-phosphate (R00510, EC 3.2.2.10). Catalysed by pyrimidine/purine-5'-nucleotide nucleosidase: ppnN.
Cytosine => Uracil. Cytosine + H2O <=> Uracil + Ammonia (R00974, EC 3.5.4.1). Catalysed by cytosine/creatinine deaminase: codA (HU749_020420).
Cytosine <=> Cytidine. Cytidine + Orthophosphate <=> Cytosine + alpha-D-Ribose 1-phosphate (R02296, EC 2.4.2.2). Catalysed by purine/pyrimidine-nucleoside phosphorylase: HU749_009900.
CMP => Cytidine. CMP + H2O <=> Cytidine + Orthophosphate (R00511, EC 3.1.3.5). Catalysed by 5'-nucleotidase: HU749_009650; 5'/3'-nucleotidase: surE.
CMP <=> CDP. ATP + CMP <=> ADP + CDP (R00512, EC 2.7.4.25). Catalysed by CMP/dCMP kinase: cmk (HU749_009365).
dCMP => Deoxycytidine. dCMP + H2O <=> Deoxycytidine + Orthophosphate (R01664, EC 3.1.3.5). Catalysed by 5'-nucleotidase: HU749_009650; 5'/3'-nucleotidase: surE.
dCMP <=> dCDP. ATP + dCMP <=> ADP + dCDP (R01665, EC 2.7.4.25). Catalysed by CMP/dCMP kinase: cmk.
2'-Deoxy-5-hydroxymethylcytidine-5'-diphosphate => 2'-Deoxy-5-hydroxymethylcytidine-5'-triphosphate. 2'-Deoxy-5-hydroxymethylcytidine-5'-diphosphate + ATP <=> 2'-Deoxy-5-hydroxymethylcytidine-5'-triphosphate + ADP (R00139, EC 2.7.4.6). Catalysed by nucleoside-diphosphate kinase: ndk.
dCTP => dUTP. dCTP + H2O <=> dUTP + Ammonia (R02325, EC 3.5.4.13). Catalysed by dCTP deaminase: dcd (HU749_007310).
CTP => dCTP. CTP + Formate <=> dCTP + CO2 + H2O (R11636, EC 1.1.98.6). Catalysed by ribonucleoside-triphosphate reductase (formate): HU749_016935.
5-Methylcytosine => Thymine. 5-Methylcytosine + H2O <=> Thymine + Ammonia (R01411, EC 3.5.4.1). Catalysed by cytosine/creatinine deaminase: codA.
3'-UMP => Uridine. 3'-UMP + H2O <=> Uridine + Orthophosphate (R01877, EC 3.1.3.6). Catalysed by 5'/3'-nucleotidase: surE.
3'-CMP => Cytidine. 3'-CMP + H2O <=> Cytidine + Orthophosphate (R02370, EC 3.1.3.6). Catalysed by 5'/3'-nucleotidase: surE.

Compounds on the reference map, across all species:
UDP; DNA; RNA; CMP; CTP; L-Glutamine; UTP; Urea; beta-Alanine; UMP; Uracil; CDP; 5-Phospho-alpha-D-ribose 1-diphosphate; Carbamoyl phosphate; Thymine; Thymidine; 3-Oxopropanoate; dCMP; Orotate; Uridine; (S)-Dihydroorotate; dTDP; dTMP; dUMP; Cytosine; Malonate; 5,6-Dihydrouracil; N-Carbamoyl-L-aspartate; dCTP; dTTP; dUTP; Cytidine; Deoxyuridine; 2-Deoxy-D-ribose 1-phosphate; dCDP; Barbiturate; Deoxycytidine; 3',5'-Cyclic CMP; 3-Hydroxypropanoate; Orotidine 5'-phosphate; Pseudouridine 5'-phosphate; (R)-3-Amino-2-methylpropanoate; dUDP; 3'-UMP; Carbamate; Pseudouridine; Methylmalonate; 2',3'-Cyclic CMP; 2',3'-Cyclic UMP; 5-Methylcytosine; 3-Ureidopropionate; 5-Hydroxymethyldeoxycytidylate; 5-Methylbarbiturate; 3'-CMP; P1,P4-Bis(5'-uridyl) tetraphosphate; 2'-Deoxy-5-hydroxymethylcytidine-5'-diphosphate; 2'-Deoxy-5-hydroxymethylcytidine-5'-triphosphate; 3-Oxo-3-ureidopropanoate; (Z)-3-Ureidoacrylate peracid; (Z)-3-Peroxyaminoacrylate; Aminoacrylate; Ureidoacrylate; 3-Oxo-3-ureidoisobutyrate; (R)-5,6-Dihydrothymine; (R)-3-Ureidoisobutyrate; 3',5'-Cyclic UMP

The pathway described above: Pyrimidine metabolism - Pseudomonas ogarae SWRI108
KEGG pathway pza00240
Class: Metabolism > Nucleotide metabolism

Modules complete in this genome:
Pyrimidine degradation, uracil => beta-alanine, thymine => 3-aminoisobutanoate (M00046)
Pyrimidine ribonucleotide biosynthesis, UMP => UDP/UTP,CDP/CTP (M00052)
Deoxyribonucleotide biosynthesis, ADP/GDP/CDP/UDP => dATP/dGTP/dCTP/dUTP (M00053)
Pyrimidine deoxyribonucleotide biosynthesis, UDP => dTTP (M00938)

Related pathways:
Pentose phosphate pathway; Arginine biosynthesis; Alanine, aspartate and glutamate metabolism; Valine, leucine and isoleucine degradation; beta-Alanine metabolism
